GMP biosynthesis via salvage pathway in Weissella muntiaci

Class: Purine metabolism. Proteins placed by automatic annotation (unreviewed entries).

Sub-pathway: GMP from guanine
Step 1 of 1: hypoxanthine phosphoribosyltransferase (EC 2.4.2.8). Genes: hpt (ESZ50_08410, A0A6C2C5E3)
  GMP + diphosphate = guanine + 5-phospho-alpha-D-ribose 1-diphosphate [RHEA:25424]
  IMP + diphosphate = hypoxanthine + 5-phospho-alpha-D-ribose 1-diphosphate [RHEA:17973]
